One subsystem of EMBL GEMs Pararhizobium polonicum F5 1, a genome-scale metabolic model of Pararhizobium polonicum F5 1: 6 reactions and 8 genes.
The model file names no subsystems; reactions are grouped by the subsystem or pathway that their identifiers have in BiGG, VMH, KEGG or MetaCyc, so a group may be only a fragment of its pathway.

1. Isocitrate lyase, EC 4.1.3.1
   Isocitrate → Glyoxylate + Succinate  (cytosol)
   Genes: WP_068958031.1

2. Malate synthase, EC 2.3.3.9
   Acetyl-CoA + Glyoxylate + H2O → CoA + H+ + L-Malate  (cytosol)
   Genes: WP_068956194.1

3. Malic enzyme (NADP), EC 1.1.1.40
   L-Malate + NADP+ → CO2 + NADPH + Pyruvate  (cytosol)
   Genes: WP_068951798.1 or WP_068958405.1

4. Inorganic diphosphatase, EC 3.6.1.1
   H2O + Diphosphate → H+ + 2 Phosphate  (cytosol)
   Genes: WP_068955295.1 or WP_068955532.1 or WP_068957831.1

5. Inorganic triphosphatase, EC 3.6.1.25
   H2O + Inorganic triphosphate → H+ + Phosphate + Diphosphate  (cytosol)
   Genes: WP_068955532.1 or WP_068957831.1

6. Phosphoenolpyruvate carboxykinase, EC 4.1.1.49
   ATP + Oxaloacetate → ADP + CO2 + Phosphoenolpyruvate  (cytosol)
   Genes: WP_068955951.1

Subsystem: Anaplerotic Reactions